L-arginine degradation via AST pathway in Sphingopyxis terrae subsp. ummariensis

Class: Amino-acid degradation. Proteins placed by automatic annotation (unreviewed entries).

Sub-pathway: L-glutamate and succinate from L-arginine
Step 2 of 5: N-succinylarginine dihydrolase (EC 3.5.3.23). Genes: astB (SAMN06295984_0964, A0A1Y6EVB9)
  N(2)-succinyl-L-arginine + 2 H2O + 2 H(+) = N(2)-succinyl-L-ornithine + 2 NH4(+) + CO2 [RHEA:19533]
